Protein translocation > nucleus > nucleocytoplasmic transport > RanGDP-specific nuclear import factor (NTF2)
Selaginella moellendorffii, MapMan bin assignment (PLAZA 5.0)

Identifier: 23.5.1.6
Parent bin: Protein translocation > nucleus > nucleocytoplasmic transport

Genes assigned to this bin (2):
- SMO340G0021
- SMO347G0354
